Pentose phosphate pathway in Rhodoblastus acidophilus DSM 137
Subsystem of EMBL GEMs Rhodoblastus acidophilus DSM 137, a genome-scale metabolic model of Rhodoblastus acidophilus DSM 137. It holds 11 reactions and 11 genes.
The model file names no subsystems; reactions are grouped by the subsystem or pathway that their identifiers have in BiGG, VMH, KEGG or MetaCyc, so a group may be only a fragment of its pathway.

1. Sedoheptulose 1,7-bisphosphate D-glyceraldehyde-3-phosphate-lyase, EC 4.1.2.13
   Sedoheptulose 1,7-bisphosphate <=> Dihydroxyacetone phosphate + D-Erythrose 4-phosphate  (cytosol)
   Genes: WP_088520061.1

2. Transaldolase, EC 2.2.1.2
   Glyceraldehyde 3-phosphate + Sedoheptulose 7-phosphate <=> D-Erythrose 4-phosphate + D-Fructose 6-phosphate  (cytosol)
   Genes: WP_088520209.1

3. Transketolase, EC 2.2.1.1
   D-Erythrose 4-phosphate + D-Xylulose 5-phosphate <=> D-Fructose 6-phosphate + Glyceraldehyde 3-phosphate  (cytosol)
   Genes: WP_088518858.1 or WP_088520208.1

4. Transketolase, EC 2.2.1.1
   Alpha-D-Ribose 5-phosphate + D-Xylulose 5-phosphate <=> Glyceraldehyde 3-phosphate + Sedoheptulose 7-phosphate  (cytosol)
   Genes: WP_088518858.1 or WP_088520208.1

5. Glucose 6-phosphate dehydrogenase, EC 1.1.1.49
   D-Glucose 6-phosphate + NADP+ <=> 6-phospho-D-glucono-1,5-lactone + H+ + NADPH  (cytosol)
   Genes: WP_088520210.1

6. 6-phosphogluconolactonase, EC 3.1.1.31
   6-phospho-D-glucono-1,5-lactone + H2O => 6-Phospho-D-gluconate + H+  (cytosol)
   Genes: WP_088520461.1 or WP_088521586.1

7. Phosphogluconate dehydrogenase, EC 1.1.1.44
   6-Phospho-D-gluconate + NADP+ => CO2 + NADPH + D-Ribulose 5-phosphate  (cytosol)
   Genes: WP_088520460.1

8. Ribulose 5-phosphate 3-epimerase, EC 5.1.3.1
   D-Ribulose 5-phosphate <=> D-Xylulose 5-phosphate  (cytosol)
   Genes: WP_088518855.1

9. Ribose-5-phosphate isomerase, EC 5.3.1.6
   Alpha-D-Ribose 5-phosphate <=> D-Ribulose 5-phosphate  (cytosol)
   Genes: WP_088520932.1

10. Glucose 6 phosphate isomerase, EC 5.3.1.9
   D-Glucose 6-phosphate <=> Beta D glucose 6 phosphate  (cytosol)
   Genes: WP_088521904.1

11. Beta-D-Glucose-6-phosphate NADP+ 1-oxoreductase, EC 1.1.1.49
   NADP+ + Beta D glucose 6 phosphate => 6-phospho-D-glucono-1,5-lactone + H+ + NADPH  (cytosol)
   Genes: WP_088520210.1

Genes: WP_088520061.1, WP_088520210.1, WP_088521904.1, WP_088520460.1, WP_088520461.1, WP_088521586.1, WP_088518855.1, WP_088520932.1, WP_088520209.1, WP_088518858.1, WP_088520208.1